Pathway: Mismatch repair - Roseovarius rhodophyticola
KEGG pathway rrl03430
Organism: Roseovarius rhodophyticola (Prokaryotes > Bacteria > Alphaproteobacteria > Roseovarius)
Genes are placed on KEGG's reference pathway by orthology. The organism may not use every step.
Only part of this genome's gene assignments is listed here.
Class: Genetic Information Processing > Replication and repair

Genes
* ligA (RZS32_016430): DNA ligase (NAD+) [K01972; EC 6.5.1.2]
* dnaE (RZS32_003905): DNA polymerase III subunit alpha [K02337; EC 2.7.7.7]
* dnaN (RZS32_007325): DNA polymerase III subunit beta [K02338; EC 2.7.7.7]
* ssb (RZS32_016540): single-strand DNA-binding protein [K03111]
* mutS (RZS32_007880): DNA mismatch repair protein MutS [K03555]
* mutL (RZS32_005100): DNA mismatch repair protein MutL [K03572]
* xseA (RZS32_001000): exodeoxyribonuclease VII large subunit [K03601; EC 3.1.11.6]
* recJ (RZS32_012910): single-stranded-DNA-specific exonuclease [K07462; EC 3.1.-.-]
